Organism: Candidatus Peribacter riflensis, genome GCA_001430755.1 (Other_Bacteria); 5 of 18 orthologous groups of one pathway present.

- PksG, 3-hydroxy-3-methylglutaryl CoA synthase (COG3425; EC 2.3.3.10): PeribacterA2_0672 (ALM10040.1, 346 aa)
  acetoacetyl-CoA + acetyl-CoA + H2O = (3S)-3-hydroxy-3-methylglutaryl-CoA + CoA + H(+)
- HMG1, Hydroxymethylglutaryl-CoA reductase (COG1257; EC 1.1.1.34): PeribacterA2_0671 (ALM10039.1, 406 aa)
  (R)-mevalonate + 2 NADP(+) + CoA = (3S)-3-hydroxy-3-methylglutaryl-CoA + 2 NADPH + 2 H(+)
- ERG12, Mevalonate kinase (COG1577; EC 2.7.1.36): PeribacterA2_0668 (ALM10036.1, 303 aa)
  (R)-mevalonate + ATP = (R)-5-phosphomevalonate + ADP + H(+)
- MVD1, Mevalonate pyrophosphate decarboxylase (COG3407; EC 4.1.1.33): PeribacterA2_0670 (ALM10038.1, 336 aa)
  (R)-5-diphosphomevalonate + ATP = isopentenyl diphosphate + ADP + CO2 + phosphate
- Idi, Isopentenyldiphosphate isomerase (COG1443; EC 5.3.3.2): PeribacterA2_0666 (ALM10034.1, 181 aa)
  isopentenyl diphosphate = dimethylallyl diphosphate
Not found in this genome: GlpA (COG0578), GpsA (COG0240), DAK1 (COG2376), GldA (COG0371), ERG8 (COG3890), LldD (COG1304), Dxr (COG0743), IspA (COG0142), IspD (COG1211), IspE (COG1947), IspF (COG0245), IspG (COG0821), IspH (COG0761)

Pathway or system: Isoprenoid biosynthesis.
